Calvin cycle in Paracoccus jeotgali

Class: Carbohydrate biosynthesis. Proteins placed by automatic annotation (unreviewed entries).

Other members. Genes: CYR75_05190 (A0A2K9MDN4)
